MapMan bin: Protein biosynthesis > ribosome biogenesis > large ribosomal subunit (LSU) > LSU proteome > component RPL3
Species: Eragrostis curvula
Database: MapMan bin assignment (PLAZA 5.0)
Identifier: 17.1.2.1.1
Parent bin: Protein biosynthesis > ribosome biogenesis > large ribosomal subunit (LSU) > LSU proteome

Genes assigned to this bin (3):
- EJB05_18829
- EJB05_18878
- EJB05_20029
